Pathway: Nitrotoluene degradation - Pseudarthrobacter phenanthrenivorans
KEGG pathway apn00633
Organism: Pseudarthrobacter phenanthrenivorans (Prokaryotes > Bacteria > Actinomycetota > Pseudarthrobacter)
Genes are placed on KEGG's reference pathway by orthology. The organism may not use every step.
Class: Metabolism > Xenobiotics biodegradation and metabolism

Reactions:
  Trinitrotoluene => 4-Hydroxylamino-2,6-dinitrotoluene. Trinitrotoluene + 2 NADPH + 2 H+ <=> 4-Hydroxylamino-2,6-dinitrotoluene + 2 NADP+ + H2O (R08014, EC 1.-.-.-). Catalysed by N-ethylmaleimide reductase: Asphe3_09060.
  Trinitrotoluene => 4-Hydroxylamino-2,6-dinitrotoluene. Trinitrotoluene + 2 NADH + 2 H+ <=> 4-Hydroxylamino-2,6-dinitrotoluene + 2 NAD+ + H2O (R08017, EC 1.-.-.-). Catalysed by N-ethylmaleimide reductase: Asphe3_09060.
  Trinitrotoluene => 2-Hydroxylamino-4,6-dinitrotoluene. Trinitrotoluene + 2 NADH + 2 H+ <=> 2-Hydroxylamino-4,6-dinitrotoluene + 2 NAD+ + H2O (R08042, EC 1.-.-.-). Catalysed by N-ethylmaleimide reductase: Asphe3_09060.
